IMP biosynthesis via salvage pathway in Fulvimarina manganoxydans

Class: Purine metabolism. Proteins placed by automatic annotation (unreviewed entries).

Sub-pathway: IMP from hypoxanthine
Step 1 of 1: hypoxanthine phosphoribosyltransferase (EC 2.4.2.8). Genes: SAMN06297251_105170 (A0A1W2AZM5)
  IMP + diphosphate = hypoxanthine + 5-phospho-alpha-D-ribose 1-diphosphate [RHEA:17973]
  GMP + diphosphate = guanine + 5-phospho-alpha-D-ribose 1-diphosphate [RHEA:25424]
